Sec pathway in Actinosynnema mirum DSM 43827

Genome GCF_000023245.1 (Actinomycetota); 6 of 9 orthologous groups present.

- SecA, Preprotein translocase subunit SecA (COG0653): AMIR_RS08010 (WP_015800433.1, 772 aa), AMIR_RS31260 (WP_015804992.1, 975 aa)
- SecE, Preprotein translocase subunit SecE (COG0690): AMIR_RS32895 (WP_015805317.1, 136 aa)
- SecY, Preprotein translocase subunit SecY (COG0201): AMIR_RS32660 (WP_015805273.1, 436 aa)
- Srp, Signal recognition particle GTPase Srp/Ffh (COG0541): AMIR_RS29385 (WP_015804623.1, 518 aa)
- FtsY, Signal recognition particle GTPase FtsY (COG0552): AMIR_RS29460 (WP_015804638.1, 490 aa)
- YidC, Membrane protein insertase Oxa1/YidC/SpoIIIJ (COG0706): AMIR_RS05440 (WP_012783702.1, 266 aa), AMIR_RS35165 (WP_015805764.1, 358 aa)
Not found in this genome: SecB (COG1952), SecG (COG1314), Oxa1 (COG1422)
